Biotin biosynthesis in Marvinbryantia formatexigens DSM 14469

Genome GCF_025148285.1 (Clostridia); 3 of 8 orthologous groups present.

- UbiE, Ubiquinone/menaquinone biosynthesis C-methylase UbiE/MenG (COG2226): NQ534_RS05245 (WP_040784075.1, 201 aa), NQ534_RS05270 (WP_006862864.1, 252 aa), NQ534_RS05275 (WP_006862863.1, 255 aa), NQ534_RS08300 (WP_006860692.1, 222 aa), NQ534_RS10940 (WP_006861981.1, 221 aa), NQ534_RS15985 (WP_040785712.1, 226 aa), NQ534_RS16320 (WP_040785579.1, 250 aa)
- BioB, Biotin synthase (COG0502; EC 2.8.1.6): NQ534_RS07665 (WP_006863183.1, 349 aa)
- BirA2, Biotin-protein ligase (COG0340; EC 6.3.4.15): NQ534_RS14800 (WP_006861565.1, 326 aa)
Not found in this genome: CypX (COG2124), BioW (COG1424), BioF (COG0156), BioA (COG0161), BioD (COG0132)
